Protein biosynthesis > ribosome biogenesis > large ribosomal subunit (LSU) > LSU proteome > component RPL23a
Hordeum vulgare, MapMan bin assignment (PLAZA 5.0)

Identifier: 17.1.2.1.24
Parent bin: Protein biosynthesis > ribosome biogenesis > large ribosomal subunit (LSU) > LSU proteome

Genes assigned to this bin (1):
- Horvu_MOREX_2H01G522000
